# Aminoacyl-tRNA biosynthesis - Rothia dentocariosa
KEGG pathway rdn00970
Organism: Rothia dentocariosa (Prokaryotes > Bacteria > Actinomycetota > Rothia)
The steps and any description are KEGG's general ones. This genome's genes are matched to them by orthology.
Class: Genetic Information Processing > Translation

[Reactions]
L-Tyrosine => L-Tyrosyl-tRNA(Tyr). ATP + L-Tyrosine + tRNA(Tyr) <=> AMP + Diphosphate + L-Tyrosyl-tRNA(Tyr) (R02918, EC 6.1.1.1). Catalysed by tyrosyl-tRNA synthetase: tyrS (HMPREF0733_11615).
L-Alanine => L-Alanyl-tRNA. ATP + L-Alanine + tRNA(Ala) <=> AMP + Diphosphate + L-Alanyl-tRNA (R03038, EC 6.1.1.7). Catalysed by alanyl-tRNA synthetase: alaS (HMPREF0733_12004).
L-Arginine => L-Arginyl-tRNA(Arg). ATP + L-Arginine + tRNA(Arg) <=> AMP + Diphosphate + L-Arginyl-tRNA(Arg) (R03646, EC 6.1.1.19). Catalysed by arginyl-tRNA synthetase: argS (HMPREF0733_11703).
L-Asparaginyl-tRNA(Asn) => L-Aspartyl-tRNA(Asn). L-Asparaginyl-tRNA(Asn) + L-Glutamate + Orthophosphate + ADP <=> L-Aspartyl-tRNA(Asn) + L-Glutamine + ATP + H2O (R04212, EC 6.3.5.6). Catalysed by aspartyl-tRNA(Asn)/glutamyl-tRNA(Gln) amidotransferase subunit A: gatA (HMPREF0733_11504); aspartyl-tRNA(Asn)/glutamyl-tRNA(Gln) amidotransferase subunit B: gatB (HMPREF0733_11505); aspartyl-tRNA(Asn)/glutamyl-tRNA(Gln) amidotransferase subunit C: gatC (HMPREF0733_11503).
L-Cysteine => L-Cysteinyl-tRNA(Cys). ATP + L-Cysteine + tRNA(Cys) <=> AMP + Diphosphate + L-Cysteinyl-tRNA(Cys) (R03650, EC 6.1.1.16). Catalysed by cysteinyl-tRNA synthetase: cysS (HMPREF0733_11269).
Glutaminyl-tRNA => L-Glutamyl-tRNA(Gln). Glutaminyl-tRNA + L-Glutamate + Orthophosphate + ADP <=> L-Glutamyl-tRNA(Gln) + L-Glutamine + ATP + H2O (R03905, EC 6.3.5.7). Catalysed by aspartyl-tRNA(Asn)/glutamyl-tRNA(Gln) amidotransferase subunit A: gatA; aspartyl-tRNA(Asn)/glutamyl-tRNA(Gln) amidotransferase subunit B: gatB; aspartyl-tRNA(Asn)/glutamyl-tRNA(Gln) amidotransferase subunit C: gatC.
Glycine => Glycyl-tRNA(Gly). ATP + Glycine + tRNA(Gly) <=> AMP + Diphosphate + Glycyl-tRNA(Gly) (R03654, EC 6.1.1.14). Catalysed by glycyl-tRNA synthetase: glyS (HMPREF0733_11521).
L-Histidine => L-Histidyl-tRNA(His). ATP + L-Histidine + tRNA(His) <=> AMP + Diphosphate + L-Histidyl-tRNA(His) (R03655, EC 6.1.1.21). Catalysed by histidyl-tRNA synthetase: hisS (HMPREF0733_12013).
L-Isoleucine => L-Isoleucyl-tRNA(Ile). ATP + L-Isoleucine + tRNA(Ile) <=> AMP + Diphosphate + L-Isoleucyl-tRNA(Ile) (R03656, EC 6.1.1.5). Catalysed by isoleucyl-tRNA synthetase: ileS (HMPREF0733_12078).
L-Leucine => L-Leucyl-tRNA. ATP + L-Leucine + tRNA(Leu) <=> AMP + Diphosphate + L-Leucyl-tRNA (R03657, EC 6.1.1.4). Catalysed by leucyl-tRNA synthetase: leuS (HMPREF0733_11977).
L-Lysine => L-Lysyl-tRNA. ATP + L-Lysine + tRNA(Lys) <=> AMP + Diphosphate + L-Lysyl-tRNA (R03658, EC 6.1.1.6). Catalysed by lysyl-tRNA synthetase, class II: lysS (HMPREF0733_10706), lysS (HMPREF0733_10955).
L-Methionine => L-Methionyl-tRNA. ATP + L-Methionine + tRNA(Met) <=> AMP + Diphosphate + L-Methionyl-tRNA (R03659, EC 6.1.1.10). Catalysed by methionyl-tRNA synthetase: metG (HMPREF0733_12196).
L-Methionyl-tRNA + 10-Formyltetrahydrofolate <=> Tetrahydrofolate + N-Formylmethionyl-tRNA (R03940, EC 2.1.2.9). Catalysed by methionyl-tRNA formyltransferase: fmt (HMPREF0733_12176).
L-Phenylalanine => L-Phenylalanyl-tRNA(Phe). ATP + L-Phenylalanine + tRNA(Phe) <=> AMP + Diphosphate + L-Phenylalanyl-tRNA(Phe) (R03660, EC 6.1.1.20). Catalysed by phenylalanyl-tRNA synthetase alpha chain: pheS (HMPREF0733_11607); phenylalanyl-tRNA synthetase beta chain: pheT (HMPREF0733_11608).
L-Proline => L-Prolyl-tRNA(Pro). ATP + L-Proline + tRNA(Pro) <=> AMP + Diphosphate + L-Prolyl-tRNA(Pro) (R03661, EC 6.1.1.15). Catalysed by prolyl-tRNA synthetase: proS (HMPREF0733_11544).
L-Serine => L-Seryl-tRNA(Ser). ATP + L-Serine + tRNA(Ser) <=> AMP + Diphosphate + L-Seryl-tRNA(Ser) (R03662, EC 6.1.1.11). Catalysed by seryl-tRNA synthetase: serS (HMPREF0733_10754).
L-Threonine => L-Threonyl-tRNA(Thr). ATP + L-Threonine + tRNA(Thr) <=> AMP + Diphosphate + L-Threonyl-tRNA(Thr) (R03663, EC 6.1.1.3). Catalysed by threonyl-tRNA synthetase: thrS (HMPREF0733_12034).
L-Tryptophan => L-Tryptophanyl-tRNA(Trp). ATP + L-Tryptophan + tRNA(Trp) <=> AMP + Diphosphate + L-Tryptophanyl-tRNA(Trp) (R03664, EC 6.1.1.2). Catalysed by tryptophanyl-tRNA synthetase: trpS (HMPREF0733_11355).
L-Valine => L-Valyl-tRNA(Val). ATP + L-Valine + tRNA(Val) <=> AMP + Diphosphate + L-Valyl-tRNA(Val) (R03665, EC 6.1.1.9). Catalysed by valyl-tRNA synthetase: HMPREF0733_12092.
L-Aspartate => L-Aspartyl-tRNA(Asp). tRNA(Asp) + L-Aspartate + ATP <=> L-Aspartyl-tRNA(Asp) + Diphosphate + AMP (R05577, EC 6.1.1.12). Catalysed by aspartyl-tRNA synthetase: aspS (HMPREF0733_12012).
L-Glutamate => L-Glutamyl-tRNA(Glu). tRNA(Glu) + L-Glutamate + ATP <=> L-Glutamyl-tRNA(Glu) + Diphosphate + AMP (R05578, EC 6.1.1.17). Catalysed by glutamyl-tRNA synthetase: gluQ (HMPREF0733_10416), gltX (HMPREF0733_12184).
L-Serine => L-Seryl-tRNA(Sec). ATP + L-Serine + tRNA(Sec) <=> AMP + Diphosphate + L-Seryl-tRNA(Sec) (R08218, EC 6.1.1.11). Catalysed by seryl-tRNA synthetase: serS.

[Other genes on the map]
HMPREF0733_t10014: tRNA-Ala [K14218]
HMPREF0733_t10015: tRNA-Ala [K14218]
HMPREF0733_t10039: tRNA-Ala [K14218]
HMPREF0733_t10008: tRNA-Arg [K14219]
HMPREF0733_t10022: tRNA-Arg [K14219]
HMPREF0733_t10030: tRNA-Arg [K14219]
HMPREF0733_t10036: tRNA-Arg [K14219]
HMPREF0733_t10027: tRNA-Asn [K14220]
HMPREF0733_t10019: tRNA-Asp [K14221]
HMPREF0733_t10032: tRNA-Cys [K14222]
HMPREF0733_t10026: tRNA-Gln [K14223]
HMPREF0733_t10045: tRNA-Gln [K14223]
HMPREF0733_t10018: tRNA-Glu [K14224]
HMPREF0733_t10034: tRNA-Glu [K14224]
HMPREF0733_t10044: tRNA-Glu [K14224]
HMPREF0733_t10024: tRNA-Gly [K14225]
HMPREF0733_t10031: tRNA-Gly [K14225]
HMPREF0733_t10041: tRNA-Gly [K14225]
HMPREF0733_t10046: tRNA-Gly [K14225]
HMPREF0733_t10035: tRNA-His [K14226]
HMPREF0733_t10016: tRNA-Ile [K14227]
HMPREF0733_t10017: tRNA-Leu [K14228]
HMPREF0733_t10025: tRNA-Leu [K14228]
HMPREF0733_t10037: tRNA-Leu [K14228]
HMPREF0733_t10038: tRNA-Leu [K14228]
HMPREF0733_t10049: tRNA-Leu [K14228]
HMPREF0733_t10013: tRNA-Lys [K14229]
HMPREF0733_t10047: tRNA-Lys [K14229]
HMPREF0733_t10048: tRNA-Lys [K14229]
HMPREF0733_t10001: tRNA-Met [K14230]
HMPREF0733_t10004: tRNA-Met [K14230]
HMPREF0733_t10028: tRNA-Met [K14230]
HMPREF0733_t10020: tRNA-Phe [K14231]
HMPREF0733_t10007: tRNA-Pro [K14232]
HMPREF0733_t10029: tRNA-Pro [K14232]
HMPREF0733_t10040: tRNA-Pro [K14232]
HMPREF0733_t10010: tRNA-Ser [K14233]
HMPREF0733_t10011: tRNA-Ser [K14233]
HMPREF0733_t10012: tRNA-Ser [K14233]
HMPREF0733_t10021: tRNA-Ser [K14233]
HMPREF0733_t10003: tRNA-Thr [K14234]
HMPREF0733_t10005: tRNA-Thr [K14234]
HMPREF0733_t10009: tRNA-Thr [K14234]
HMPREF0733_t10023: tRNA-Thr [K14234]
HMPREF0733_t10002: tRNA-Trp [K14235]
HMPREF0733_t10006: tRNA-Tyr [K14236]
HMPREF0733_t10033: tRNA-Val [K14237]
HMPREF0733_t10042: tRNA-Val [K14237]
HMPREF0733_t10043: tRNA-Val [K14237]
